Adenosylcobalamin biosynthesis in Paenibacillus sabinae T27

Class: Cofactor biosynthesis. Proteins placed by automatic annotation (unreviewed entries).

Sub-pathway: cob(II)yrinate a,c-diamide from sirohydrochlorin (anaerobic route)
Step 6 of 10: cobalt-precorrin-5B (C(1))-methyltransferase (EC 2.1.1.195). Genes: cbiD (PSAB_08905, X4ZWW8)
  Co-precorrin-5B + S-adenosyl-L-methionine = Co-precorrin-6A + S-adenosyl-L-homocysteine [RHEA:26285]
Step 10 of 10: cobyrinate a,c-diamide synthase (glutamine-hydrolyzing) (EC 6.3.5.11). Genes: cbiA (PSAB_08930, X4ZWX5)
  cob(II)yrinate + 2 L-glutamine + 2 ATP + 2 H2O = cob(II)yrinate a,c diamide + 2 L-glutamate + 2 ADP + 2 phosphate + 2 H(+) [RHEA:26289]

Sub-pathway: adenosylcobalamin from cob(II)yrinate a,c-diamide
Step 2 of 7: corrinoid adenosyltransferase (EC 2.5.1.17). Genes: PSAB_08090 (X4ZIK8)
  2 cob(II)yrinate a,c diamide + reduced [electron-transfer flavoprotein] + 2 ATP = 2 adenosylcob(III)yrinate a,c-diamide + 2 triphosphate + oxidized [electron-transfer flavoprotein] + 3 H(+) [RHEA:11528]
  2 cob(II)alamin + reduced [electron-transfer flavoprotein] + 2 ATP = 2 adenosylcob(III)alamin + 2 triphosphate + oxidized [electron-transfer flavoprotein] + 3 H(+) [RHEA:28671]
Step 5 of 7: adenosylcobinamide-phosphate guanylyltransferase (EC 2.7.7.62); adenosylcobinamide kinase (EC 2.7.1.156). Genes: PSAB_08940 (X4ZJ38)
  adenosylcob(III)inamide phosphate + GTP + H(+) = adenosylcob(III)inamide-GDP + diphosphate [RHEA:22712]
  adenosylcob(III)inamide + ATP = adenosylcob(III)inamide phosphate + ADP + H(+) [RHEA:15769]
  adenosylcob(III)inamide + GTP = adenosylcob(III)inamide phosphate + GDP + H(+) [RHEA:15765]
Step 7 of 7: adenosylcobinamide-GDP ribazoletransferase (EC 2.7.8.26). Genes: cobS (PSAB_08950, X4ZH47)
  alpha-ribazole + adenosylcob(III)inamide-GDP = adenosylcob(III)alamin + GMP + H(+) [RHEA:16049]
  alpha-ribazole 5'-phosphate + adenosylcob(III)inamide-GDP = adenosylcob(III)alamin 5'-phosphate + GMP + H(+) [RHEA:23560]

Not placed at a step:
Member: threonine-phosphate decarboxylase (EC 4.1.1.81). Genes: PSAB_08955 (X4ZWY0)
  O-phospho-L-threonine + H(+) = (R)-1-aminopropan-2-yl phosphate + CO2 [RHEA:11492]
Other members. Genes: PSAB_08895 (X4ZAP2), PSAB_08920 (X4ZAP7), cobD (PSAB_08945, X4ZAQ3), PSAB_08900 (X4ZH36), PSAB_08915 (X4ZJ34), cobQ (PSAB_08965, X4ZJ44), PSAB_08885 (X4ZYE9), PSAB_08910 (X4ZYF4)
